IMP biosynthesis via salvage pathway in Sylvietta virens

Class: Purine metabolism. Proteins placed by automatic annotation (unreviewed entries).

Sub-pathway: IMP from hypoxanthine
Step 1 of 1: hypoxanthine phosphoribosyltransferase (EC 2.4.2.8). Genes: Prtfdc1 (SYLVIR_R08582, A0A7L0KMM3)
  IMP + diphosphate = hypoxanthine + 5-phospho-alpha-D-ribose 1-diphosphate [RHEA:17973]
Step 1 of 1: hypoxanthine phosphoribosyltransferase (EC 2.4.2.8). Genes: Hprt1 (SYLVIR_R06712, A0A7L0LJY2)
  GMP + diphosphate = guanine + 5-phospho-alpha-D-ribose 1-diphosphate [RHEA:25424]
  IMP + diphosphate = hypoxanthine + 5-phospho-alpha-D-ribose 1-diphosphate [RHEA:17973]

Not placed at a step:
Other members. Genes: Ampd1 (SYLVIR_R06969, A0A7L0L7R4), Ampd2_0 (SYLVIR_R02244, A0A7L0LE36), Ampd3 (SYLVIR_R13058, A0A7L0LFX4)
